Organism: Beta vulgaris

Inferred computationally, by protein orthology, from the curated rice pathway; names of forms and residue numbers follow that pathway's proteins.

Steps, following the curated links (steps without a link are placed after those that make their inputs):

Step 1. Conversion of InsP3 into InsP4
Reaction: I(3,4,6)P3 + ATP => I(3,4,5,6)P4 + ADP
Compartment: cytosol
Catalyst: ITPK, inositol-1,3,4-trisphosphate 5-kinase activity (EC 2.7.1.159)
Where:
  I(3,4,6)P3 = 1D-myo-inositol 3,4,6-trisphosphate
  I(3,4,5,6)P4 = 1D-myo-inositol 3,4,5,6-tetrakisphosphate(8-)
  ITPK = any of LOC104904836, Homologues of ITPK5, LOC104889074
  Homologues of ITPK5 = any of LOC104908161, LOC104887991, LOC104897568, LOC104887992
Leads to: step 2

Step 2. Conversion of InsP4 into InsP5
Reaction: I(3,4,5,6)P4 + ATP => I(1,3,4,5,6)P5 + ADP
Compartment: cytosol
Catalyst: ITPK, inositol-3,4,5,6-tetrakisphosphate 1-kinase activity (EC 2.7.1.134)
Where:
  I(1,3,4,5,6)P5 = myo-inositol 1,3,4,5,6-pentakisphosphate(10-)

Step 3. Conversion of Glu-6P into Inositol-3P
Reaction: Glc6P => I3P
Compartment: cytosol
Catalyst: LOC104895707, inositol-3-phosphate synthase activity (EC 5.5.1.4)
Where:
  Glc6P = D-glucopyranose 6-phosphate
  I3P = 1D-myo-inositol 3-phosphate

Step 4. Conversion of Inositol-3P into Myo-Inositol
Reaction: I3P + H2O => Ins + Pi
Compartment: cytosol
Catalyst: LOC104900878, inositol monophosphate 1-phosphatase activity (EC 3.1.3.25)
Where:
  Ins = myo-inositol

Participating genes (8): LOC104887991, LOC104887992, LOC104889074, LOC104895707, LOC104897568, LOC104900878, LOC104904836, LOC104908161

Pathway: Phytic acid biosynthesis (lipid-independent)
Plant Reactome R-BVU-1119434; GO: obsolete myo-inositol hexakisphosphate biosynthetic process, lipid-independent (GO:0033548)

Part of: Phytic acid biosynthesis